Organism: Bos taurus

Receptors in cell-cell communication lists:
1. DSG1 (Desmoglein-1): listed by ConnectomeDB2025; inferred from the human pair; PMID 27298358
2. DSG2: listed by ConnectomeDB2025; inferred from the human pair; PMID 27298358
3. DSG3: listed by ConnectomeDB2025; inferred from the human pair; PMID 27298358
4. DSG4: listed by ConnectomeDB2025; inferred from the human pair; PMID 27298358

Ligand: DSC1
Protein name: Desmocollin-1